2-deoxy-D-ribose 1-phosphate degradation in Propionicimonas paludicola

Class: Carbohydrate degradation. Proteins placed by automatic annotation (unreviewed entries).

Sub-pathway: D-glyceraldehyde 3-phosphate and acetaldehyde from 2-deoxy-alpha-D-ribose 1-phosphate
Step 2 of 2: deoxyribose-phosphate aldolase (EC 4.1.2.4). Genes: deoC (ATK74_0179, A0A2A9CQ39)
  2-deoxy-D-ribose 5-phosphate = D-glyceraldehyde 3-phosphate + acetaldehyde [RHEA:12821]
